Glycerolipid metabolism - Agromyces badenianii
KEGG pathway agm00561
Organism: Agromyces badenianii (Prokaryotes > Bacteria > Actinomycetota > Agromyces)
The steps and any description are KEGG's general ones. This genome's genes are matched to them by orthology.
Only part of this genome's gene assignments is listed here.
Class: Metabolism > Lipid metabolism

[Reactions]
* 1-Acyl-sn-glycerol 3-phosphate => Phosphatidate. Phosphatidate + CoA <=> 1-Acyl-sn-glycerol 3-phosphate + Acyl-CoA (R02241, EC 2.3.1.51). Catalysed by 1-acyl-sn-glycerol-3-phosphate acyltransferase: DCE93_04985, DCE93_06305.
* sn-Glycerol 3-phosphate => Glycerol. sn-Glycerol 3-phosphate + H2O <=> Glycerol + Orthophosphate (R00841, EC 3.1.3.21). Catalysed by glycerol-1-phosphatase: DCE93_05955.
* Glycerol => sn-Glycerol 3-phosphate. ATP + Glycerol <=> ADP + sn-Glycerol 3-phosphate (R00847, EC 2.7.1.30). Catalysed by glycerol kinase: glpK (DCE93_07310), glpK (DCE93_10025).
* 1,2-Diacyl-sn-glycerol => Phosphatidate. ATP + 1,2-Diacyl-sn-glycerol <=> ADP + Phosphatidate (R02240, EC 2.7.1.107). Catalysed by diacylglycerol kinase (ATP): DCE93_01180, DCE93_09145.
* Glycerone => Glycerone phosphate. Phosphoenolpyruvate + Glycerone <=> Pyruvate + Glycerone phosphate (R01012, EC 2.7.1.121). Catalysed by phosphoenolpyruvate---glycerone phosphotransferase subunit DhaK: DCE93_07320; phosphoenolpyruvate---glycerone phosphotransferase subunit DhaL: dhaL (DCE93_07325).
* D-Glyceraldehyde <=> D-Glycerate. D-Glyceraldehyde + NAD+ + H2O <=> D-Glycerate + NADH + H+ (R01752, EC 1.2.1.3). Catalysed by aldehyde dehydrogenase (NAD+): DCE93_05205.
* D-Glycerate => 2-Phospho-D-glycerate. D-Glycerate + ATP <=> 2-Phospho-D-glycerate + ADP (R08572, EC 2.7.1.165). Catalysed by glycerate 2-kinase: DCE93_03120.
